Organism: Homo sapiens

Components:
1. PPP3CB (Serine/threonine-protein phosphatase 2B catalytic subunit beta isoform, UniProt P16298)
2. PPP3CC (Serine/threonine-protein phosphatase 2B catalytic subunit gamma isoform, UniProt P48454)
3. GSK3A (Glycogen synthase kinase-3 alpha, UniProt P49840)
4. RCAN1 (Calcipressin-1, UniProt P53805)
5. PPP3R1 (Calcineurin subunit B type 1, UniProt P63098)
6. PPP3CA (Protein phosphatase 3 catalytic subunit alpha, UniProt Q08209)
7. RCAN2 (Calcipressin-2, UniProt Q14206)
8. NFATC4 (Nuclear factor of activated T-cells, cytoplasmic 4, UniProt Q14934)
9. TNS4 (Tensin-4, UniProt Q8IZW8)
10. RCAN3 (Calcipressin-3, UniProt Q9UKA8)

hu.MAP: huMAP3_06005.1
Evidence: machine learning method evidence used in automatic assertion (ECO:0008004)

Complex: Predicted complex GSK3A-NFATC4-PPP3CA-PPP3CB and others
Complex Portal accession: CPX-17688